AMP biosynthesis via de novo pathway in Natrialba hulunbeirensis JCM 10989

Class: Purine metabolism. Proteins placed by automatic annotation (unreviewed entries).

Sub-pathway: AMP from IMP
Step 1 of 2: adenylosuccinate synthase (EC 6.3.4.4). Genes: purA (C483_17303, L9ZR96)
  IMP + L-aspartate + GTP = N(6)-(1,2-dicarboxyethyl)-AMP + GDP + phosphate + 2 H(+) [RHEA:15753]
Step 2 of 2: adenylosuccinate lyase (EC 4.3.2.2). Genes: C483_13875 (L9ZRT6)
  N(6)-(1,2-dicarboxyethyl)-AMP = fumarate + AMP [RHEA:16853]
  (2S)-2-[5-amino-1-(5-phospho-beta-D-ribosyl)imidazole-4-carboxamido]succinate = 5-amino-1-(5-phospho-beta-D-ribosyl)imidazole-4-carboxamide + fumarate [RHEA:23920]
